A KEGG organism pathway
Organism: Bison bison bison (American bison) (Eukaryotes > Animals > Mammals > Artiodactyla)
The steps and any description are KEGG's general ones. This genome's genes are matched to them by orthology.

[Interactions and regulation (reference wiring, genes placed by orthology)]
TNFSF10 activates 104984204 [TNFRSF10A_B]/104994580 [TNFRSF10A_B].
104984204 [TNFRSF10A_B]/104994580 [TNFRSF10A_B] activates FADD.
FADD activates CASP8.
CASP8 activates CASP6, CASP3, CASP7 and BID.
CASP6 inhibits LMNA/LMNB1/LMNB2 and ACTB/ACTG1.
CASP7 inhibits PARP1 group (PARP1, PARP2, PARP4, PARP3) and ACTB/ACTG1.
CASP3 inhibits SPTAN1, PARP1 group, DFFA and ACTB/ACTG1.
FASLG activates FAS.
FAS activates FADD and DAXX.
DAXX activates MAP3K5.
MAP3K5 activates MAPK9/MAPK10/MAPK8 by phosphorylation.
MAPK9/MAPK10/MAPK8 inhibits BCL2L1/104980990 [BCL2L1] and BCL2 by phosphorylation.
MAPK9/MAPK10/MAPK8 activates BID.
MAPK9/MAPK10/MAPK8 activates BAD, JUN and FOS by phosphorylation.
BAD inhibits BCL2.
BCL2 inhibits BAX and BAK1.
BCL2L1/104980990 [BCL2L1] inhibits BAX and BAK1.
FOS induces expression of TP53, FAS, FASLG, BCL2L11 and HRK.
JUN induces expression of TP53, FAS, FASLG, BCL2L11 and HRK.
CFLAR inhibits CASP8.
The complex of TRAF2 + ERN1 activates MAP3K5.
EIF2AK3 phosphorylates EIF2S1.
EIF2S1 activates ATF4.
ATF4 induces expression of DDIT3.
DDIT3 indirectly inhibits BCL2L1/104980990 [BCL2L1] and BCL2.
Calcium cation activates CAPN1/104997873 [CAPN2].
NOL3 represses expression of CASP8.
104991008 [GZMB] group (104991008 [GZMB], 104991009 [GZMB], 104991014 [GZMB], 104991016 [GZMB]) inhibits TUBAL3 group (TUBAL3, TUBA8, TUBA3E, TUBA1B, TUBA1A, 104984835 [TUBA], 104984854 [TUBA], 104994750 [TUBA], 104998531 [TUBA], 105003795 [TUBA], 105003796 [TUBA]), MCL1, LMNA/LMNB1/LMNB2, PARP1 group and DFFA.
104991008 [GZMB] group activates CASP3, CASP7, CASP8 and BID.
TNF activates TNFRSF1A.
TNFRSF1A activates the complex of FADD + TRADD and the complex of TRAF2 + 105001321 [RIPK1] + TRADD.
The complex of FADD + TRADD activates CASP8.
TRAF2 activates DAB2IP and MAP3K14.
DAB2IP activates MAP3K5.
MAP3K14 activates CHUK/IKBKB by phosphorylation.
CHUK/IKBKB phosphorylates NFKBIA.
NFKBIA dissociates from NFKB1/RELA.
NFKB1/RELA induces expression of PTPN13, CFLAR, BIRC3 group (BIRC3, BIRC5, 104984863 [BIRC2_3], 104984445 [XIAP]), GADD45G/GADD45A/GADD45B, TRAF1/TRAF2, BCL2L1/104980990 [BCL2L1] and 104990909 [BCL2A1].
CASP2 activates BID.
CTSB group (CTSB, CTSC, CTSD, CTSF, CTSH, CTSK, CTSV, CTSO, CTSS, CTSW, CTSZ, 104985727 [CTSL]) inhibits BCL2L1/104980990 [BCL2L1], BCL2 and BIRC3 group.
CTSB group activates BID.
BIRC3 group inhibits CASP9, CASP3 and CASP7.
CASP9 inhibits PARP1 group.
CASP9 activates CASP6, CASP3 and CASP7.
MCL1 inhibits BCL2L11.
BCL2L11 inhibits BCL2L1/104980990 [BCL2L1] and BCL2.
BCL2L11 activates BAX.
DIABLO inhibits BIRC3 group.
SEPTIN4 inhibits BIRC3 group.
HTRA2 inhibits BIRC3 group.
ATM activates TP53 by phosphorylation.
TP53 induces expression of BAK1, BAX, BID, APAF1, FAS, 104984204 [TNFRSF10A_B]/104994580 [TNFRSF10A_B], BBC3 and PMAIP1.
PMAIP1 inhibits BCL2 and BCL2L1/104980990 [BCL2L1].
BBC3 inhibits BCL2 and BCL2L1/104980990 [BCL2L1].
104988504 [CYC]/104999778 [CYC]/105002922 [CYC] activates CASP9.
104988504 [CYC]/104999778 [CYC]/105002922 [CYC] binds APAF1.
APAF1 activates CASP9.
NGF activates NTRK1.
NTRK1 indirectly activates PIK3CD group (PIK3CD, PIK3CA, PIK3CB, PIK3R3, PIK3R1, 104992716 [PIK3R1_2_3]) and HRAS/KRAS/NRAS.
HRAS/KRAS/NRAS activates RAF1.
RAF1 activates MAP2K1/MAP2K2 by phosphorylation.
MAP2K1/MAP2K2 activates MAPK3/104995620 [ERK] by phosphorylation.
MAPK3/104995620 [ERK] indirectly induces expression of BCL2.
PIK3CD group activates Phosphatidylinositol-3,4,5-trisphosphate.
Phosphatidylinositol-3,4,5-trisphosphate activates PDPK1.
PDPK1 activates AKT2 group (AKT2, 104986245 [AKT], 104989637 [AKT], 105003597 [AKT]) by phosphorylation.
AKT2 group inhibits BAD by phosphorylation.
AKT2 group activates CHUK/IKBKB by phosphorylation.
105005553 [IL3] activates CSF2RB.
CSF2RB activates HRAS/KRAS/NRAS.
CSF2RB indirectly activates PIK3CD group.

[Genes]
MAP2K2 (104979900): dual specificity mitogen-activated protein kinase kinase 2 [K04369; EC 2.7.12.2]
HRK (104980006): activator of apoptosis harakiri [K02512]
BCL2L11 (104980781): bcl-2-like protein 11 isoform X1 [K16341]
HTRA2 (104980877): serine protease HTRA2, mitochondrial [K08669; EC 3.4.21.108]
104980990: bcl-2-like protein 1 [K04570]
MAPK9 (104981526): mitogen-activated protein kinase 9 isoform X1 [K04440; EC 2.7.11.24]
NGF (104981573): beta-nerve growth factor [K02582]
NRAS (104981582): GTPase NRas [K07828]
APAF1 (104982240): apoptotic protease-activating factor 1 isoform X1 [K02084]
TRAF2 (104982944): TNF receptor-associated factor 2 [K03173; EC 2.3.2.27]
MAP3K14 (104982962): mitogen-activated protein kinase kinase kinase 14 [K04466; EC 2.7.11.25]
TNF (104983770): tumor necrosis factor isoform X1 [K03156]
ATF4 (104984118): cyclic AMP-dependent transcription factor ATF-4 [K04374]
PTPN13 (104984139): tyrosine-protein phosphatase non-receptor type 13 isoform X1 [K02374]
104984204: tumor necrosis factor receptor superfamily member 10B-like [K04722]
CASP2 (104984335): caspase-2 isoform X1 [K02186; EC 3.4.22.55]
EIF2AK3 (104984424): eukaryotic translation initiation factor 2-alpha kinase 3 [K08860; EC 2.7.11.1]
104984445: E3 ubiquitin-protein ligase XIAP [K04725; EC 2.3.2.27]
MAP2K1 (104984678): dual specificity mitogen-activated protein kinase kinase 1 isoform X1 [K04368; EC 2.7.12.2]
104984835: tubulin alpha-3 chain-like [K07374]
104984854: tubulin alpha-3 chain-like [K07374]
104984863: baculoviral IAP repeat-containing protein 2-like [K16060]
TNFSF10 (104985206): tumor necrosis factor ligand superfamily member 10 isoform X1 [K04721]
NFKBIA (104985237): NF-kappa-B inhibitor alpha [K04734]
CASP3 (104985538): caspase-3 [K02187; EC 3.4.22.56]
CTSV (104985708): cathepsin L2 [K01365; EC 3.4.22.15]
104985727: cathepsin L1-like [K01365; EC 3.4.22.15]
TUBAL3 (104986157): tubulin alpha chain-like 3 [K07374]
104986245: RAC-gamma serine/threonine-protein kinase-like [K04456; EC 2.7.11.1]
MAPK3 (104986748): mitogen-activated protein kinase 3 [K04371; EC 2.7.11.24]
FADD (104986928): LOW QUALITY PROTEIN: FAS-associated death domain protein [K02373]
CTSF (104986991): cathepsin F [K01373; EC 3.4.22.41]
CTSW (104987020): cathepsin W [K08569; EC 3.4.22.-]
RELA (104987029): transcription factor p65 [K04735]
BAD (104987190): LOW QUALITY PROTEIN: bcl2-associated agonist of cell death [K02158]
CAPN1 (104987221): calpain-1 catalytic subunit [K01367; EC 3.4.22.52]
NTRK1 (104987347): high affinity nerve growth factor receptor isoform X1 [K03176; EC 2.7.10.1]
LMNA (104987378): LOW QUALITY PROTEIN: lamin [K12641]
FAS (104987521): tumor necrosis factor receptor superfamily member 6 [K04390]
CTSK (104987657): cathepsin K [K01371; EC 3.4.22.38]
CTSS (104987659): cathepsin S [K01368; EC 3.4.22.27]
MCL1 (104987708): LOW QUALITY PROTEIN: induced myeloid leukemia cell differentiation protein Mcl-1 [K02539]
DDIT3 (104988119): DNA damage-inducible transcript 3 protein [K04452]
PARP2 (104988226): poly [ADP-ribose] polymerase 2 [K10798, K28005; EC 2.4.2.-, 2.4.2.30]
104988504: cytochrome c [K08738]
CTSB (104988812): cathepsin B isoform X1 [K01363; EC 3.4.22.1]
PDPK1 (104988870): 3-phosphoinositide-dependent protein kinase 1 isoform X1 [K06276; EC 2.7.11.1]
DIABLO (104989603): diablo homolog, mitochondrial [K10522]
104989637: RAC-alpha serine/threonine-protein kinase-like [K04456; EC 2.7.11.1]
BCL2L1 (104989915): bcl-2-like protein 1 [K04570]
CTSZ (104989978): cathepsin Z [K08568; EC 3.4.18.1]
TP53 (104990761): cellular tumor antigen p53 isoform X1 [K04451]
CTSH (104990903): pro-cathepsin H [K01366; EC 3.4.22.16]
104990909: hematopoietic Bcl-2-related protein A1 [K02162]
104991008: mast cell protease 1A-like [K01353; EC 3.4.21.79]
104991009: duodenase-1 [K01353; EC 3.4.21.79]
104991014: duodenase-1-like [K01353; EC 3.4.21.79]
104991016: granzyme B-like [K01353; EC 3.4.21.79]
BIRC3 (104991056): baculoviral IAP repeat-containing protein 3 [K16060]
ITPR1 (104991589): inositol 1,4,5-trisphosphate receptor type 1 [K04958]
MAP3K5 (104991715): mitogen-activated protein kinase kinase kinase 5 [K04426; EC 2.7.11.25]
GADD45G (104992057): growth arrest and DNA damage-inducible protein GADD45 gamma [K04402]
CTSD (104992248): cathepsin D [K01379; EC 3.4.23.5]
BID (104992258): BH3-interacting domain death agonist isoform X1 [K04726]
TUBA8 (104992261): tubulin alpha-8 chain [K07374]
TNFRSF1A (104992338): tumor necrosis factor receptor superfamily member 1A [K03158]
104992716: phosphoinositide-3-kinase regulatory subunit alpha/beta/delta [K02649]
ACTB (104992781): actin, cytoplasmic 1 [K05692]
MAPK10 (104992939): mitogen-activated protein kinase 10 isoform X1 [K04440; EC 2.7.11.24]
LMNB1 (104993201): lamin-B1 [K07611]
IKBKB (104993223): inhibitor of nuclear factor kappa-B kinase subunit beta isoform X1 [K07209; EC 2.7.11.10]
TUBA3E (104993381): tubulin alpha-3E chain [K07374]
EIF2S1 (104993460): eukaryotic translation initiation factor 2 subunit 1 [K03237]
CTSC (104993805): dipeptidyl peptidase 1 isoform X1 [K01275; EC 3.4.14.1]
PIK3R3 (104994333): phosphatidylinositol 3-kinase regulatory subunit gamma isoform X1 [K02649]
104994580: tumor necrosis factor receptor superfamily member 10B-like isoform X1 [K04722]
NFKB1 (104994637): nuclear factor NF-kappa-B p105 subunit isoform X1 [K02580]
104994750: tubulin alpha-1A chain-like [K07374]
TRAF1 (104994766): TNF receptor-associated factor 1 isoform X1 [K03172]
BAK1 (104994906): bcl-2 homologous antagonist/killer isoform X1 [K14021]
DAXX (104994997): death domain-associated protein 6 [K02308]
ITPR3 (104995001): LOW QUALITY PROTEIN: inositol 1,4,5-trisphosphate receptor type 3 [K04960]
AKT2 (104995356): RAC-beta serine/threonine-protein kinase [K04456; EC 2.7.11.1]
104995620: mitogen-activated protein kinase 1 [K04371; EC 2.7.11.24]
BAX (104995631): apoptosis regulator BAX [K02159]
FASLG (104995820): tumor necrosis factor ligand superfamily member 6 [K04389]
DFFA (104995851): DNA fragmentation factor subunit alpha [K02310]
DFFB (104995905): DNA fragmentation factor subunit beta isoform X1 [K02311; EC 3.-.-.-]
CASP9 (104995965): caspase-9 isoform X1 [K04399; EC 3.4.22.62]
PIK3CD (104996058): phosphatidylinositol 4,5-bisphosphate 3-kinase catalytic subunit delta isoform [K00922; EC 2.7.1.153]
GADD45A (104996168): growth arrest and DNA damage-inducible protein GADD45 alpha [K04402]
NOL3 (104996714): nucleolar protein 3 [K28177]
TRADD (104996716): tumor necrosis factor receptor type 1-associated DEATH domain protein [K03171]
PARP4 (104996847): poly [ADP-ribose] polymerase 4 [K10798; EC 2.4.2.-]
PARP3 (104997276): LOW QUALITY PROTEIN: poly [ADP-ribose] polymerase 3 [K10798; EC 2.4.2.-]
DAB2IP (104997388): disabled homolog 2-interacting protein [K19901]
PRF1 (104997473): perforin-1 [K07818]
CTSO (104997639): cathepsin O [K01374; EC 3.4.22.42]
BBC3 (104997797): bcl-2-binding component 3 [K10132]
104997873: calpain-2 catalytic subunit [K03853; EC 3.4.22.53]
PARP1 (104997899): poly [ADP-ribose] polymerase 1 isoform X1 [K24070; EC 2.4.2.30]
PIK3R1 (104998445): phosphatidylinositol 3-kinase regulatory subunit alpha isoform X1 [K02649]
104998531: tubulin alpha-1C chain [K07374]
MAPK8 (104998999): mitogen-activated protein kinase 8 isoform X1 [K04440; EC 2.7.11.24]
BCL2 (104999231): apoptosis regulator Bcl-2 isoform X1 [K02161]
PMAIP1 (104999240): phorbol-12-myristate-13-acetate-induced protein 1 [K10131]
104999778: cytochrome c [K08738]
PIK3CA (104999978): phosphatidylinositol 4,5-bisphosphate 3-kinase catalytic subunit alpha isoform [K00922; EC 2.7.1.153]
FOS (105000057): proto-oncogene c-Fos [K04379]
JUN (105000175): transcription factor AP-1 [K04448]
KRAS (105000225): GTPase KRas isoform X1 [K07827]
ITPR2 (105000232): inositol 1,4,5-trisphosphate receptor type 2 [K04959]
BIRC5 (105000397): baculoviral IAP repeat-containing protein 5 [K08731]
ACTG1 (105000428): LOW QUALITY PROTEIN: actin, cytoplasmic 2 [K05692]
ERN1 (105000492): serine/threonine-protein kinase/endoribonuclease IRE1 [K08852; EC 2.7.11.1, 3.1.26.-]
SPTAN1 (105000813): spectrin alpha chain, non-erythrocytic 1 isoform X1 [K06114]
ENDOG (105000896): endonuclease G, mitochondrial [K01173]
105001321: LOW QUALITY PROTEIN: receptor-interacting serine/threonine-protein kinase 1-like [K02861; EC 2.7.11.1]
TUBA1B (105001471): tubulin alpha-1B chain [K07374]
TUBA1A (105001472): tubulin alpha-1A chain [K07374]
PIK3CB (105001799): phosphatidylinositol 4,5-bisphosphate 3-kinase catalytic subunit beta isoform [K00922; EC 2.7.1.153]
CASP6 (105002081): caspase-6 [K04396; EC 3.4.22.59]
CASP7 (105002606): caspase-7 [K04397; EC 3.4.22.60]
CHUK (105002719): inhibitor of nuclear factor kappa-B kinase subunit alpha isoform X1 [K04467; EC 2.7.11.10]
105002922: cytochrome c [K08738]
CSF2RB (105003408): cytokine receptor common subunit beta [K04738]
105003597: RAC-gamma serine/threonine-protein kinase [K04456; EC 2.7.11.1]
CFLAR (105003652): CASP8 and FADD-like apoptosis regulator isoform X1 [K04724]
CASP8 (105003655): caspase-8 [K04398; EC 3.4.22.61]
HRAS (105003692): GTPase HRas [K02833]
105003795: tubulin alpha-4A chain [K07374]
105003796: tubulin alpha-1D chain [K07374]
SEPTIN4 (105004101): septin-4 isoform X1 [K16943]
RAF1 (105004742): RAF proto-oncogene serine/threonine-protein kinase [K04366; EC 2.7.11.1]
ATM (105005011): serine-protein kinase ATM isoform X1 [K04728; EC 2.7.11.1]
105005553: interleukin 3 [K04736]
LMNB2 (105005582): lamin-B2 [K07611]
GADD45B (105005583): growth arrest and DNA damage-inducible protein GADD45 beta [K04402]

[Compounds on the reference map, across all species]
Hydrogen peroxide; Calcium cation; Sphingosine; Phosphatidylinositol-3,4,5-trisphosphate

Name of this pathway: Apoptosis - Bison bison bison (American bison)
KEGG pathway bbis04210
Class: Cellular Processes > Cell growth and death

Apoptosis is a genetically programmed process for the elimination of damaged or redundant cells by activation of caspases (aspartate-specific cysteine proteases). The onset of apoptosis is controlled by numerous interrelating processes. The 'extrinsic' pathway involves stimulation of members of the tumor necrosis factor (TNF) receptor subfamily, such as TNFRI, CD95/Fas or TRAILR (death receptors), located at the cell surface, by their specific ligands, such as TNF-alpha, FasL or TRAIL, respectively. The 'intrinsic' pathway is activated mainly by non-receptor stimuli, such as DNA damage, ER stress, metabolic stress, UV radiation or growth-factor deprivation. The central event in the 'intrinsic' pathway is the mitochondrial outer membrane permeabilization (MOMP), which leads to the release of cytochrome c. These two pathways converge at the level of effector caspases, such as caspase-3 and caspase-7. The third major pathway is initiated by the constituents of cytotoxic granules (e.g. Perforin and Granzyme B) that are released by CTLs (cytotoxic T-cells) and NK (natural killer) cells. Granzyme B, similarly to the caspases, cleaves its substrates after aspartic acid residues, suggesting that this protease has the ability to activate members of the caspase family directly. It is the balance between the pro-apoptotic and anti-apoptotic signals that eventually determines whether cells will undergo apoptosis, survive or proliferate. TNF family of ligands activates anti-apoptotic or cell-survival signals as well as apoptotic signals. NGF and Interleukin-3 promotes the survival, proliferation and differentiation of neurons or hematopoietic cells, respectively. Withdrawal of these growth factors leads to cell death, as described above.

[Related pathways]
MAPK signaling pathway; Calcium signaling pathway; NF-kappa B signaling pathway; p53 signaling pathway; Protein processing in endoplasmic reticulum; PI3K-Akt signaling pathway; Natural killer cell mediated cytotoxicity; TNF signaling pathway
